# Pyrimidine metabolism - Trichothermofontia sichuanensis
KEGG pathway tsz00240
Organism: Trichothermofontia sichuanensis (Prokaryotes > Bacteria > Cyanobacteriota > Trichothermofontia)
The steps and any description are KEGG's general ones. This genome's genes are matched to them by orthology.
Class: Metabolism > Nucleotide metabolism

Pyrimidine ribonucleotide biosynthesis, UMP => UDP/UTP,CDP/CTP (module M00052, complete in this genome):
1. UMP <=> UDP. ATP + UMP <=> ADP + UDP (R00158, EC 2.7.4.22). Catalysed by uridylate kinase: pyrH (OOK60_15330).
2. UDP <=> UTP. ATP + UDP <=> ADP + UTP (R00156, EC 2.7.4.6). Catalysed by nucleoside-diphosphate kinase: ndk (OOK60_12245).
3. UTP => CTP. ATP + UTP + Ammonia <=> ADP + Orthophosphate + CTP (R00571, EC 6.3.4.2). Catalysed by CTP synthase: OOK60_01555. Alternatively: ATP + UTP + L-Glutamine + H2O <=> ADP + Orthophosphate + CTP + L-Glutamate (R00573, EC 6.3.4.2). Catalysed by CTP synthase: OOK60_01555.
4. CTP <=> CDP. ATP + CDP <=> ADP + CTP (R00570, EC 2.7.4.6). Catalysed by nucleoside-diphosphate kinase: ndk.

De novo pyrimidine biosynthesis, glutamine (+ PRPP) => UMP (module M00051, partly present):
1. L-Glutamine => Carbamoyl phosphate. 2 ATP + L-Glutamine + HCO3- + H2O <=> 2 ADP + Orthophosphate + L-Glutamate + Carbamoyl phosphate (R00575, EC 6.3.5.5). Catalysed by carbamoyl-phosphate synthase large subunit: carB (OOK60_06415); carbamoyl-phosphate synthase small subunit: carA (OOK60_08575).
2. Carbamoyl phosphate => N-Carbamoyl-L-aspartate. Carbamoyl phosphate + L-Aspartate <=> Orthophosphate + N-Carbamoyl-L-aspartate (R01397, EC 2.1.3.2). Catalysed by aspartate carbamoyltransferase catalytic subunit: OOK60_13315.
3. N-Carbamoyl-L-aspartate <=> (S)-Dihydroorotate. (S)-Dihydroorotate + H2O <=> N-Carbamoyl-L-aspartate (R01993, EC 3.5.2.3). Catalysed by dihydroorotase: OOK60_01745, OOK60_10205.
4. (S)-Dihydroorotate <=> Orotate. (S)-Dihydroorotate + Fumarate <=> Orotate + Succinate (R01867, EC 1.3.98.1). Catalysed by dihydroorotate dehydrogenase (fumarate): OOK60_00115. Alternatively: (S)-Dihydroorotate + Quinone <=> Orotate + Hydroquinone (R01868, EC 1.3.5.2). Catalysed by dihydroorotate dehydrogenase: OOK60_11530.
5. Orotate + 5-Phospho-alpha-D-ribose 1-diphosphate <=> Orotidine 5'-phosphate. Orotidine 5'-phosphate + Diphosphate <=> Orotate + 5-Phospho-alpha-D-ribose 1-diphosphate (R01870, EC 2.4.2.10). Catalysed by orotate phosphoribosyltransferase: pyrE (OOK60_07120).
6. Orotidine 5'-phosphate => UMP. Orotidine 5'-phosphate <=> UMP + CO2 (R00965, EC 4.1.1.23). Catalysed by orotidine-5'-phosphate decarboxylase: pyrF (OOK60_16150).

Pyrimidine deoxyribonucleotide biosynthesis, UDP => dTTP (module M00938, partly present):
1. UDP => dUDP. Reaction R02018. No gene is listed for this step.
2. dUDP <=> dUTP. ATP + dUDP <=> ADP + dUTP (R02331, EC 2.7.4.6). Catalysed by nucleoside-diphosphate kinase: ndk.
3. dUTP => dUMP. dUTP + H2O <=> dUMP + Diphosphate (R02100, EC 3.6.1.23). Catalysed by dUTP diphosphatase: dut (OOK60_08260).
4. dUMP => dTMP. Reaction R02101 or R06613. No gene is listed for this step.
5. dTMP => dTDP. ATP + dTMP <=> ADP + dTDP (R02094, EC 2.7.4.9). Catalysed by dTMP kinase: tmk (OOK60_16665).
6. dTDP <=> dTTP. ATP + dTDP <=> ADP + dTTP (R02093, EC 2.7.4.6). Catalysed by nucleoside-diphosphate kinase: ndk.

Further reactions:
  3-Ureidopropionate => beta-Alanine. 3-Ureidopropionate + H2O <=> beta-Alanine + CO2 + Ammonia (R00905, EC 3.5.1.6). Catalysed by beta-ureidopropionase / N-carbamoyl-L-amino-acid hydrolase: OOK60_03765.
  (R)-3-Ureidoisobutyrate => (R)-3-Amino-2-methylpropanoate. (R)-3-Ureidoisobutyrate + H2O <=> (R)-3-Amino-2-methylpropanoate + CO2 + Ammonia (R04666, EC 3.5.1.6). Catalysed by beta-ureidopropionase / N-carbamoyl-L-amino-acid hydrolase: OOK60_03765.
  Uracil => UMP. UMP + Diphosphate <=> Uracil + 5-Phospho-alpha-D-ribose 1-diphosphate (R00966, EC 2.4.2.9). Catalysed by uracil phosphoribosyltransferase: upp (OOK60_17965); pyrimidine operon attenuation protein / uracil phosphoribosyltransferase: pyrR (OOK60_16835).
  UMP => Uridine. UMP + H2O <=> Uridine + Orthophosphate (R00963, EC 3.1.3.5). Catalysed by 5'/3'-nucleotidase: surE (OOK60_05850), surE (OOK60_11740).
  dUMP => dUDP. ATP + dUMP <=> ADP + dUDP (R02098, EC 2.7.4.9). Catalysed by dTMP kinase: tmk.
  dUMP => Deoxyuridine. dUMP + H2O <=> Deoxyuridine + Orthophosphate (R02102, EC 3.1.3.5). Catalysed by 5'/3'-nucleotidase: surE.
  dTMP => Thymidine. dTMP + H2O <=> Thymidine + Orthophosphate (R01569, EC 3.1.3.5). Catalysed by 5'/3'-nucleotidase: surE.
  dTTP => dTMP. dTTP + H2O <=> dTMP + Diphosphate (R11323, EC 3.6.1.-). Catalysed by nucleoside triphosphate pyrophosphatase: OOK60_05855.
  UTP => UMP. UTP + H2O <=> UMP + Diphosphate (R00662, EC 3.6.1.-). Catalysed by nucleoside triphosphate pyrophosphatase: OOK60_05855.
  UTP => dUTP. dUTP + Thioredoxin disulfide + H2O <=> UTP + Thioredoxin (R02023, EC 1.17.4.2). Catalysed by ribonucleotide reductase, class II: nrdJ (OOK60_08035).
  CTP => CMP. CTP + H2O <=> CMP + Diphosphate (R00515, EC 3.6.1.-). Catalysed by nucleoside triphosphate pyrophosphatase: OOK60_05855.
  Cytosine => Uracil. Cytosine + H2O <=> Uracil + Ammonia (R00974, EC 3.5.4.1). Catalysed by cytosine/creatinine deaminase: codA (OOK60_04120), OOK60_16875.
  CMP => Cytidine. CMP + H2O <=> Cytidine + Orthophosphate (R00511, EC 3.1.3.5). Catalysed by 5'/3'-nucleotidase: surE.
  CMP <=> CDP. ATP + CMP <=> ADP + CDP (R00512, EC 2.7.4.25). Catalysed by pantoate ligase / CMP/dCMP kinase: OOK60_17795.
  dCDP <=> dCTP. ATP + dCDP <=> ADP + dCTP (R02326, EC 2.7.4.6). Catalysed by nucleoside-diphosphate kinase: ndk.
  dCMP => dUMP. dCMP + H2O <=> dUMP + Ammonia (R01663, EC 3.5.4.12). Catalysed by dCMP deaminase: OOK60_08255.
  dCMP => Deoxycytidine. dCMP + H2O <=> Deoxycytidine + Orthophosphate (R01664, EC 3.1.3.5). Catalysed by 5'/3'-nucleotidase: surE.
  dCMP <=> dCDP. ATP + dCMP <=> ADP + dCDP (R01665, EC 2.7.4.25). Catalysed by pantoate ligase / CMP/dCMP kinase: OOK60_17795.
  2'-Deoxy-5-hydroxymethylcytidine-5'-diphosphate => 2'-Deoxy-5-hydroxymethylcytidine-5'-triphosphate. 2'-Deoxy-5-hydroxymethylcytidine-5'-diphosphate + ATP <=> 2'-Deoxy-5-hydroxymethylcytidine-5'-triphosphate + ADP (R00139, EC 2.7.4.6). Catalysed by nucleoside-diphosphate kinase: ndk.
  CTP => dCTP. dCTP + Thioredoxin disulfide + H2O <=> CTP + Thioredoxin (R02022, EC 1.17.4.2). Catalysed by ribonucleotide reductase, class II: nrdJ.
  5-Methylcytosine => Thymine. 5-Methylcytosine + H2O <=> Thymine + Ammonia (R01411, EC 3.5.4.1). Catalysed by cytosine/creatinine deaminase: codA, OOK60_16875.
  3'-UMP => Uridine. 3'-UMP + H2O <=> Uridine + Orthophosphate (R01877, EC 3.1.3.6). Catalysed by 5'/3'-nucleotidase: surE.
  3'-CMP => Cytidine. 3'-CMP + H2O <=> Cytidine + Orthophosphate (R02370, EC 3.1.3.6). Catalysed by 5'/3'-nucleotidase: surE.

Modules complete in this genome:
  Pyrimidine ribonucleotide biosynthesis, UMP => UDP/UTP,CDP/CTP (M00052)
